glycolysis I (from glucose 6-phosphate) in Ectocarpus subulatus
Subsystem of phaeogem Ectocarpus subulatus, a genome-scale metabolic model of Ectocarpus subulatus. It holds 11 reactions and 114 genes.

- 2-phospho-D-glycerate <-> phosphoenolpyruvate + H2O in the cytosol. phosphopyruvate hydratase, encoded by (EsuBft1364_5) or (EsuBft1187_5) or (EsuBft48_16) or (EsuBft1187_5 and EsuBft1364_4) or (EsuBft414_3) or (EsuBft414_5) or (EsuBft4159_2) or (EsuBft1187_6) or (EsuBft414_7) or (EsuBft414_6) or (EsuBft414_4) or (EsuBft693_2) or (EsuBft414_2).
- H+ + phosphoenolpyruvate + ADP -> pyruvate + ATP in the cytosol. ATP:pyruvate O2-phosphotransferase, encoded by (EsuBft153_14) or (EsuBft662_2) or (EsuBft1972_7) or (EsuBft719_24) or (EsuBft153_15) or (EsuBft153_16) or (EsuBft153_14 and EsuBft153_15).
- 2-phospho-D-glycerate <-> 3-phospho-D-glycerate in the cytosol. phosphoglycerate mutase, encoded by (EsuBft34_24) or (EsuBft320_13) or (EsuBft815_5) or (EsuBft119_6) or (EsuBft1108_3) or (EsuBft274_6) or (EsuBft271_7) or (EsuBft1332_4) or (EsuBft865_2) or (EsuBft34_25) or (EsuBft80_16) or (EsuBft220_11) or (EsuBft274_7).
- 3-phospho-D-glycerate + ATP <-> 3-phospho-D-glyceroyl phosphate + ADP in the cytosol. ATP:3-phospho-D-glycerate 1-phosphotransferase, encoded by (EsuBft128_8) or (EsuBft298_12) or (EsuBft128_28) or (EsuBft985_5) or (EsuBft1529_5) or (EsuBft137_16) or (EsuBft128_30) or (EsuBft100_7) or (EsuBft128_28 and EsuBft128_29) or (EsuBft128_28 and EsuBft128_29 and EsuBft128_30) or (EsuBft37_30) or (EsuBft1327_3) or (EsuBft1327_3 and EsuBft100_7 and EsuBft151_2) or (EsuBft37_30 and EsuBft1529_5) or (EsuBft151_2) or (EsuBft37_31) or (EsuBft37_32) or (EsuBft37_34) or (EsuBft37_33) or (EsuBft1327_4).
- D-glyceraldehyde 3-phosphate + phosphate + NAD+ <-> H+ + 3-phospho-D-glyceroyl phosphate + NADH in the cytosol. D-Glyceraldehyde-3-phosphate:NAD+ oxidoreductase(phosphorylating), encoded by (EsuBft742_7) or (EsuBft142_6) or (EsuBft156_8) or (EsuBft633_6) or (EsuBft2191_3) or (EsuBft193_29) or (EsuBft633_8) or (EsuBft156_10) or (EsuBft156_9) or (EsuBft633_9) or (EsuBft633_7).
- 2-phospho-D-glycerate <-> 3-phospho-D-glycerate in the cytosol. 2-Phospho-D-glycerate 2,3-phosphomutase, encoded by (EsuBft1454_4) or (EsuBft34_25) or (EsuBft815_5) or (EsuBft274_6) or (EsuBft1423_2) or (EsuBft119_6) or (EsuBft1423_2 and EsuBft1454_4) or (EsuBft1108_3) or (EsuBft320_13) or (EsuBft34_24) or (EsuBft510_7) or (EsuBft271_7) or (EsuBft274_7).
- α-D-glucose 6-phosphate <-> β-D-fructofuranose 6-phosphate in the cytosol. beta-D-Glucose 6-phosphate ketol-isomerase, encoded by (EsuBft967_7) or (EsuBft63_27) or (EsuBft2514_2) or (EsuBft1651_2) or (EsuBft2331_2) or (EsuBft967_8) or (EsuBft967_9) or (EsuBft967_11) or (EsuBft967_10) or (EsuBft691_7).
- ATP + β-D-fructofuranose 6-phosphate -> H+ + ADP + β-D-fructofuranose 1,6-bisphosphate in the cytosol. 6-phosphofructokinase, encoded by (EsuBft290_16) or (EsuBft1051_3) or (EsuBft266_3) or (EsuBft494_5) or (EsuBft124_24) or (EsuBft266_4) or (EsuBft290_18) or (EsuBft290_17) or (EsuBft290_19).
- β-D-fructofuranose 1,6-bisphosphate <-> D-glyceraldehyde 3-phosphate + glycerone phosphate in the cytosol. 1,6-Diphosphofructose aldolase, encoded by (EsuBft219_5) or (EsuBft560_6) or (EsuBft49_23) or (EsuBft409_4) or (EsuBft245_2) or (EsuBft554_22) or (EsuBft1507_7) or (EsuBft392_4) or (EsuBft554_21) or (EsuBft61_18) or (EsuBft219_7) or (EsuBft219_9) or (EsuBft392_5) or (EsuBft219_8) or (EsuBft219_6).
- D-glyceraldehyde 3-phosphate <-> glycerone phosphate in the cytosol. D-Glyceraldehyde-3-phosphate ketol-isomerase, encoded by (EsuBft156_8) or (EsuBft426_18) or (EsuBft1555_3) or (EsuBft37_30 and EsuBft1529_5) or (EsuBft1327_3 and EsuBft100_7 and EsuBft151_2) or (EsuBft156_10) or (EsuBft156_9).
- β-D-fructofuranose 1,6-bisphosphate + H2O -> β-D-fructofuranose 6-phosphate + phosphate in the cytosol. fructose 1,6-bisphosphate 1-phosphatase, encoded by (EsuBft374_18) or (EsuBft533_7) or (EsuBft41_15) or (EsuBft2138_3) or (EsuBft280_16) or (EsuBft580_9) or (EsuBft580_9 and EsuBft41_15 and EsuBft533_7) or (EsuBft2138_2 and EsuBft2138_3) or (EsuBft2138_2) or (EsuBft580_11) or (EsuBft280_17) or (EsuBft580_10) or (EsuBft280_19) or (EsuBft580_12) or (EsuBft280_18) or (EsuBft307_11) or (EsuBft374_19).